Pathway: Pentose phosphate pathway - Corynebacterium lizhenjunii
KEGG pathway cliz00030
Organism: Corynebacterium lizhenjunii (Prokaryotes > Bacteria > Actinomycetota > Corynebacterium)
Genes are placed on KEGG's reference pathway by orthology. The organism may not use every step.
Class: Metabolism > Carbohydrate metabolism

## Pentose phosphate pathway (Pentose phosphate cycle) (module M00004, complete in this genome)
Step 1: beta-D-Glucose 6-phosphate => D-Glucono-1,5-lactone 6-phosphate. beta-D-Glucose 6-phosphate + NADP+ <=> D-Glucono-1,5-lactone 6-phosphate + NADPH + H+ (R02736, EC 1.1.1.363, 1.1.1.49). Catalysed by glucose-6-phosphate 1-dehydrogenase: G7Y31_06120. Alternatively: beta-D-Glucose 6-phosphate + NAD+ <=> D-Glucono-1,5-lactone 6-phosphate + NADH + H+ (R10907, EC 1.1.1.363). Catalysed by glucose-6-phosphate 1-dehydrogenase: G7Y31_06120.
Step 2: D-Glucono-1,5-lactone 6-phosphate => 6-Phospho-D-gluconate. D-Glucono-1,5-lactone 6-phosphate + H2O <=> 6-Phospho-D-gluconate (R02035, EC 3.1.1.31). Catalysed by 6-phosphogluconolactonase: pgl (G7Y31_06130).
Step 3: 6-Phospho-D-gluconate => D-Ribulose 5-phosphate. 6-Phospho-D-gluconate + NADP+ <=> D-Ribulose 5-phosphate + CO2 + NADPH + H+ (R01528, EC 1.1.1.44). Catalysed by 6-phosphogluconate dehydrogenase: gndA (G7Y31_05700). Alternatively: 6-Phospho-D-gluconate + NAD+ <=> D-Ribulose 5-phosphate + CO2 + NADH + H+ (R10221, EC 1.1.1.343). Catalysed by 6-phosphogluconate dehydrogenase: gndA.
Step 4: D-Ribulose 5-phosphate <=> D-Xylulose 5-phosphate (R01529, EC 5.1.3.1). Catalysed by ribulose-phosphate 3-epimerase: rpe (G7Y31_06200).
Step 5: From the product of step 3: D-Ribulose 5-phosphate <=> D-Ribose 5-phosphate. D-Ribose 5-phosphate <=> D-Ribulose 5-phosphate (R01056, EC 5.3.1.6). Catalysed by ribose 5-phosphate isomerase B: G7Y31_09020.
Step 6: D-Ribose 5-phosphate + D-Xylulose 5-phosphate <=> Sedoheptulose 7-phosphate + D-Glyceraldehyde 3-phosphate. Sedoheptulose 7-phosphate + D-Glyceraldehyde 3-phosphate <=> D-Ribose 5-phosphate + D-Xylulose 5-phosphate (R01641, EC 2.2.1.1). Catalysed by transketolase: G7Y31_06110.
Step 7: Sedoheptulose 7-phosphate + D-Glyceraldehyde 3-phosphate <=> D-Erythrose 4-phosphate + D-Fructose 6-phosphate (R08575, EC 2.2.1.2). Catalysed by transaldolase: tal (G7Y31_06115).
Step 8: D-Erythrose 4-phosphate + D-Xylulose 5-phosphate <=> D-Fructose 6-phosphate + D-Glyceraldehyde 3-phosphate. D-Fructose 6-phosphate + D-Glyceraldehyde 3-phosphate <=> D-Erythrose 4-phosphate + D-Xylulose 5-phosphate (R01067, EC 2.2.1.1). Catalysed by transketolase: G7Y31_06110.
Step 9: D-Fructose 6-phosphate <=> alpha-D-Glucose 6-phosphate. alpha-D-Glucose 6-phosphate <=> D-Fructose 6-phosphate (R13199, EC 5.3.1.9). Catalysed by glucose-6-phosphate isomerase: pgi (G7Y31_03510).
Step 10: alpha-D-Glucose 6-phosphate <=> beta-D-Glucose 6-phosphate (R02739, EC 5.3.1.9). Catalysed by glucose-6-phosphate isomerase: pgi.

## Formaldehyde assimilation, ribulose monophosphate pathway (module M00345, partly present)
Step 1: D-Ribulose 5-phosphate + Formaldehyde <=> D-arabino-Hex-3-ulose 6-phosphate. Reaction R05338. No gene is listed for this step.
Step 2: D-arabino-Hex-3-ulose 6-phosphate <=> D-Fructose 6-phosphate. Reaction R05339. No gene is listed for this step.
Step 3: D-Fructose 6-phosphate => D-Fructose 1,6-bisphosphate. ATP + D-Fructose 6-phosphate <=> ADP + D-Fructose 1,6-bisphosphate (R00756, EC 2.7.1.11). Catalysed by ATP-dependent phosphofructokinase / diphosphate-dependent phosphofructokinase: G7Y31_04940.
Step 4: D-Fructose 1,6-bisphosphate <=> D-Glyceraldehyde 3-phosphate. D-Fructose 1,6-bisphosphate <=> Glycerone phosphate + D-Glyceraldehyde 3-phosphate (R01068, EC 4.1.2.13). Catalysed by fructose-bisphosphate aldolase, class II: fbaA (G7Y31_10650).

## Further reactions
  D-Ribose 5-phosphate <=> 5-Phospho-alpha-D-ribose 1-diphosphate. ATP + D-Ribose 5-phosphate <=> AMP + 5-Phospho-alpha-D-ribose 1-diphosphate (R01049, EC 2.7.6.1). Catalysed by ribose-phosphate pyrophosphokinase: G7Y31_03950.
  D-Fructose 6-phosphate <=> D-Fructose 1,6-bisphosphate. Diphosphate + D-Fructose 6-phosphate <=> Orthophosphate + D-Fructose 1,6-bisphosphate (R00764, EC 2.7.1.90). Catalysed by ATP-dependent phosphofructokinase / diphosphate-dependent phosphofructokinase: G7Y31_04940.
  D-Fructose 1,6-bisphosphate => D-Fructose 6-phosphate. D-Fructose 1,6-bisphosphate + H2O <=> D-Fructose 6-phosphate + Orthophosphate (R00762, EC 3.1.3.11). Catalysed by fructose-1,6-bisphosphatase II: glpX (G7Y31_04125).
  alpha-D-Glucose 6-phosphate <=> beta-D-Fructose 6-phosphate (R02740, EC 5.3.1.9). Catalysed by glucose-6-phosphate isomerase: pgi.
  D-Ribose <=> D-Ribose 5-phosphate. ATP + D-Ribose <=> ADP + D-Ribose 5-phosphate (R01051, EC 2.7.1.15). Catalysed by ribokinase: G7Y31_02855.
  alpha-D-Ribose 1-phosphate <=> D-Ribose 5-phosphate (R01057, EC 5.4.2.2). Catalysed by phosphoglucomutase: G7Y31_10025.
  Deoxyribose <=> 2-Deoxy-D-ribose 5-phosphate. 2-Deoxy-D-ribose 5-phosphate + ADP <=> Deoxyribose + ATP (R02750, EC 2.7.1.15). Catalysed by ribokinase: G7Y31_02855.

## Modules complete in this genome
  Pentose phosphate pathway (Pentose phosphate cycle) (M00004)
  PRPP biosynthesis, ribose-5P => PRPP (M00005)
  Pentose phosphate pathway, oxidative phase, glucose-6P => ribulose-5P (M00006)
  Pentose phosphate pathway, non-oxidative phase, fructose-6P => ribose-5P (M00007)
